Gut microbiome atlas model msp_0260: Nitrogen metabolism
Organism: Prevotella lascolaii (metagenomic species pangenome msp_0260)
6 reactions.
The model file names no subsystems; reactions are grouped by the subsystem or pathway that their identifiers have in BiGG, VMH, KEGG or MetaCyc, so a group may be only a fragment of its pathway.

reaction | equation | compartment | EC | gene rule | PMID
Ammonia:(acceptor) oxidoreductase | NADH + 2 H+ + Hydroxylamine => H2O + NAD + NH3 | cytosol | 1.7.1.10, 1.7.99.1 | - | -
Nitrile aminohydrolase | 2 H2O + R-CN <=> NH3 + Carboxylic acid | cytosol | 3.5.5.1, 3.5.5.2, 3.5.5.5, 3.5.5.7 | - | -
ATP:carbamate phosphotransferase | ADP + Carbamoylphosphate => ATP + H+ + Carbamate | cytosol | 2.7.2.2 | - | -
reduced ferredoxin:dinitrogen oxidoreductase (ATP-hydrolysing) | 16 H2O + 16 ATP + N2 + 8 Reducedferredoxin <=> 16 ADP + 16 Phosphate + 2 NH3 + 6 H+ + 8 Oxidizedferredoxin + H2 | cytosol | 1.18.6.1 | - | -
ammonium-hydroxide:NADP+ oxidoreductase | H2O + 3 NAD + NH4OH => 3 NADH + 3 H+ + Nitrite | cytosol | 1.7.1.4 | - | -
ethylnitronate:oxygen 2-oxidoreductase (nitrite-forming) | O2 + FMNH2 + Ethylnitronate => H2O + FMN + Acetaldehyde + Nitrite | cytosol | 1.13.12.16 | - | -